Organism: Thioclava atlantica. Proteins placed by automatic annotation (unreviewed entries).

Sub-pathway: L-cysteine from L-serine
Step 1 of 2: serine O-acetyltransferase (EC 2.3.1.30). Genes: DW2_03429 (A0A085U031)
  L-serine + acetyl-CoA = O-acetyl-L-serine + CoA [RHEA:24560]
Step 2 of 2: cysteine synthase (EC 2.5.1.47). Genes: DW2_03709 (A0A085U087)
  O-acetyl-L-serine + hydrogen sulfide = L-cysteine + acetate [RHEA:14829]

Pathway: L-cysteine biosynthesis (amino-acid biosynthesis) in Thioclava atlantica.
